Lipid metabolism > lipid degradation > sphingolipid degradation
Petunia axillaris, MapMan bin assignment (PLAZA 5.0)

Identifier: 5.7.5
Parent bin: Lipid metabolism > lipid degradation
Child terms with annotated genes: Lipid metabolism > lipid degradation > sphingolipid degradation > glucosylceramidase (GCD) (3); Lipid metabolism > lipid degradation > sphingolipid degradation > ceramidase activities (5); Lipid metabolism > lipid degradation > sphingolipid degradation > sphingosine kinase (2); Lipid metabolism > lipid degradation > sphingolipid degradation > sphingosine-1-phosphate lyase (1)

Lipid metabolism > lipid degradation > sphingolipid degradation > glucosylceramidase (GCD) (3):
Peaxi162Scf00011g01639, Peaxi162Scf00047g00732, Peaxi162Scf00078g00543

Lipid metabolism > lipid degradation > sphingolipid degradation > ceramidase activities (5):
Peaxi162Scf01211g00135 Peaxi162Scf00743g00025 Peaxi162Scf00174g00164 Peaxi162Scf00047g00327 Peaxi162Scf00423g00325

Lipid metabolism > lipid degradation > sphingolipid degradation > sphingosine kinase (2):
Peaxi162Scf00137g00128, Peaxi162Scf00588g00910

Lipid metabolism > lipid degradation > sphingolipid degradation > sphingosine-1-phosphate lyase (1):
Peaxi162Scf00128g01533
